7,8-dihydroneopterin triphosphate biosynthesis in Stylonychia lemnae

Class: Cofactor biosynthesis. Proteins placed by automatic annotation (unreviewed entries).

Sub-pathway: 7,8-dihydroneopterin triphosphate from GTP
Step 1 of 1: GTP cyclohydrolase I (EC 3.5.4.16). Genes: Contig11599.g12418 (STYLEM_15745, A0A078B0L4), Contig7904.g8437 (STYLEM_19351, A0A078B6P1)
  GTP + H2O = 7,8-dihydroneopterin 3'-triphosphate + formate + H(+) [RHEA:17473]
